stress > abiotic > light
Eucalyptus grandis, MapMan bin assignment (MapMan 3, Phytozome 201)

Identifier: 20.2.5
Parent bin: stress > abiotic

Genes assigned to this bin (1):
- EUGRSUZ_F03840
